# Protein biosynthesis > ribosome biogenesis > large ribosomal subunit (LSU) > LSU processome > pre-60S ribosomal subunit nuclear export > export factor (NMD3)

Organism: Prasinoderma coloniale
Source: MapMan bin assignment (PLAZA 5.0)

Genes assigned to this bin (1):
- PRCOL_00004482

Identifier: 17.1.2.2.2.5
Parent bin: Protein biosynthesis > ribosome biogenesis > large ribosomal subunit (LSU) > LSU processome > pre-60S ribosomal subunit nuclear export
